MapMan bin: Vesicle trafficking > clathrin coated vesicle (CCV) machinery > AP-3 Golgi to vacuole cargo adaptor complex > AP3S small sigma subunit
Species: Ostreococcus lucimarinus
Database: MapMan bin assignment (Mercator4 X4, Ensembl Plants 39)
Identifier: 22.1.5.4
Parent bin: Vesicle trafficking > clathrin coated vesicle (CCV) machinery > AP-3 Golgi to vacuole cargo adaptor complex

Genes assigned to this bin (1):
- OSTLU_28054 (predicted protein)
